A KEGG organism pathway
Organism: Candidatus Methylopumilus universalis (Prokaryotes > Bacteria > Betaproteobacteria > Methylopumilus)
Derived from the reference map by orthology, which does not show that the pathway is active here.
Only part of this genome's gene assignments is listed here.

Reactions:
  L-Tyrosine <=> 3-(4-Hydroxyphenyl)pyruvate. L-Tyrosine + 2-Oxoglutarate <=> 3-(4-Hydroxyphenyl)pyruvate + L-Glutamate (R00734, EC 2.6.1.1). Catalysed by aspartate aminotransferase: FIT94_03295.

This pathway is Novobiocin biosynthesis - Candidatus Methylopumilus universalis.
KEGG pathway muv00401
Class: Metabolism > Biosynthesis of other secondary metabolites
